Pathway: Folate biosynthesis - Corynebacterium hadale
KEGG pathway chad00790
Organism: Corynebacterium hadale (Prokaryotes > Bacteria > Actinomycetota > Corynebacterium)
Projected from a reference pathway through KEGG orthologs, so not all of it need apply to this organism.
Class: Metabolism > Metabolism of cofactors and vitamins

## Tetrahydrofolate biosynthesis, GTP => THF (module M00126, complete in this genome)
Step 1: GTP => Formamidopyrimidine nucleoside triphosphate. GTP + H2O <=> Formamidopyrimidine nucleoside triphosphate (R00428, EC 3.5.4.16). Catalysed by GTP cyclohydrolase IA: folE (CHAD_10570).
Step 2: Formamidopyrimidine nucleoside triphosphate => 2,5-Diaminopyrimidine nucleoside triphosphate. Formamidopyrimidine nucleoside triphosphate + H2O <=> 2,5-Diaminopyrimidine nucleoside triphosphate + Formate (R05046, EC 3.5.4.16). Catalysed by GTP cyclohydrolase IA: folE.
Step 3: 2,5-Diaminopyrimidine nucleoside triphosphate <=> 2,5-Diamino-6-(5'-triphosphoryl-3',4'-trihydroxy-2'-oxopentyl)-amino-4-oxopyrimidine (R05048, EC 3.5.4.16). Catalysed by GTP cyclohydrolase IA: folE.
Step 4: 2,5-Diamino-6-(5'-triphosphoryl-3',4'-trihydroxy-2'-oxopentyl)-amino-4-oxopyrimidine => 7,8-Dihydroneopterin 3'-triphosphate. 7,8-Dihydroneopterin 3'-triphosphate + H2O <=> 2,5-Diamino-6-(5'-triphosphoryl-3',4'-trihydroxy-2'-oxopentyl)-amino-4-oxopyrimidine (R04639, EC 3.5.4.16). Catalysed by GTP cyclohydrolase IA: folE.
Step 5: 7,8-Dihydroneopterin 3'-triphosphate => Dihydroneopterin phosphate. Reaction R04638. No gene is listed for this step.
Step 6: Dihydroneopterin phosphate => 7,8-Dihydroneopterin. Reaction R04621. No gene is listed for this step.
Alternative to steps 5-6: 7,8-Dihydroneopterin 3'-triphosphate => 7,8-Dihydroneopterin. 7,8-Dihydroneopterin 3'-triphosphate + 3 H2O <=> 7,8-Dihydroneopterin + 3 Orthophosphate (R04620, EC 3.1.3.1). Catalysed by alkaline phosphatase D: pld (CHAD_05595).
Step 7: 7,8-Dihydroneopterin => 6-(Hydroxymethyl)-7,8-dihydropterin. 7,8-Dihydroneopterin <=> Glycolaldehyde + 6-(Hydroxymethyl)-7,8-dihydropterin (R03504, EC 4.1.2.25). Catalysed by 7,8-dihydroneopterin aldolase/epimerase/oxygenase: folB (CHAD_10560).
Step 8: 6-(Hydroxymethyl)-7,8-dihydropterin => 6-Hydroxymethyl-7,8-dihydropterin diphosphate. ATP + 6-(Hydroxymethyl)-7,8-dihydropterin <=> AMP + 6-Hydroxymethyl-7,8-dihydropterin diphosphate (R03503, EC 2.7.6.3). Catalysed by 2-amino-4-hydroxy-6-hydroxymethyldihydropteridine diphosphokinase: folK (CHAD_10555).
Step 9: From the product of step 7: 6-(Hydroxymethyl)-7,8-dihydropterin => Dihydropteroate. 6-(Hydroxymethyl)-7,8-dihydropterin + 4-Aminobenzoate <=> Dihydropteroate + H2O (R03066, EC 2.5.1.15). Catalysed by dihydropteroate synthase: folP3 (CHAD_10565); dihydropteroate synthase type 1: folP1 (CHAD_02625).
Step 10: From the product of step 8: 6-Hydroxymethyl-7,8-dihydropterin diphosphate => Dihydropteroate. 6-Hydroxymethyl-7,8-dihydropterin diphosphate + 4-Aminobenzoate <=> Diphosphate + Dihydropteroate (R03067, EC 2.5.1.15). Catalysed by dihydropteroate synthase: folP3; dihydropteroate synthase type 1: folP1.
Step 11: Dihydropteroate => Dihydrofolate. ATP + Dihydropteroate + L-Glutamate <=> ADP + Orthophosphate + Dihydrofolate (R02237, EC 6.3.2.12, 6.3.2.17). Catalysed by dihydrofolate synthase / folylpolyglutamate synthase: fgs (CHAD_09515).
Step 12: Dihydrofolate <=> Tetrahydrofolate. Tetrahydrofolate + NAD+ <=> Dihydrofolate + NADH + H+ (R00936, EC 1.5.1.3). Catalysed by dihydrofolate reductase: folA (CHAD_03635). Alternatively: Tetrahydrofolate + NADP+ <=> Dihydrofolate + NADPH + H+ (R00939, EC 1.5.1.3). Catalysed by dihydrofolate reductase: folA.

## Molybdenum cofactor biosynthesis, GTP => molybdenum cofactor (module M00880, partly present)
Step 1: GTP => (8S)-3',8-Cyclo-7,8-dihydroguanosine 5'-triphosphate. GTP + S-Adenosyl-L-methionine + Reduced acceptor <=> (8S)-3',8-Cyclo-7,8-dihydroguanosine 5'-triphosphate + 5'-Deoxyadenosine + L-Methionine + Acceptor (R09394, EC 4.1.99.22). Catalysed by GTP 3',8-cyclase: moaA (CHAD_05160).
Step 2: (8S)-3',8-Cyclo-7,8-dihydroguanosine 5'-triphosphate => Precursor Z. (8S)-3',8-Cyclo-7,8-dihydroguanosine 5'-triphosphate + H2O <=> Precursor Z + Diphosphate (R11372, EC 4.6.1.17). Catalysed by cyclic pyranopterin monophosphate synthase: moaC2 (CHAD_05150).
Step 3: Precursor Z => Molybdopterin. Precursor Z + 2 Thiocarboxy-[sulfur-carrier protein] <=> Molybdopterin + 2 Sulfur-carrier protein (R09395, EC 2.8.1.12). Catalysed by molybdopterin synthase catalytic subunit: moaE (CHAD_05110).
Step 4: Molybdopterin => Adenylated molybdopterin. Reaction R09726. No gene is listed for this step.
Step 5: Adenylated molybdopterin => Molybdoenzyme molybdenum cofactor. Adenylated molybdopterin + Molybdate <=> Molybdoenzyme molybdenum cofactor + AMP + H2O (R09735, EC 2.10.1.1). Catalysed by molybdopterin molybdotransferase: moeA1 (CHAD_03815), moeA2 (CHAD_05120), moeA3 (CHAD_05155).

## Further reactions
7,8-Dihydroneopterin => 7,8-Dihydroxanthopterin. 7,8-Dihydroneopterin + Oxygen <=> 7,8-Dihydroxanthopterin + Formate + Glycolaldehyde (R11037, EC 1.13.11.81). Catalysed by 7,8-dihydroneopterin aldolase/epimerase/oxygenase: folB.
7,8-Dihydroneopterin <=> 7,8-Dihydromonapterin (R11073, EC 5.1.99.8). Catalysed by 7,8-dihydroneopterin aldolase/epimerase/oxygenase: folB.
Dihydrofolate <=> Folate. Dihydrofolate + NAD+ <=> Folate + NADH + H+ (R02235, EC 1.5.1.3). Catalysed by dihydrofolate reductase: folA.
Folate => Tetrahydrofolate. Tetrahydrofolate + 2 NAD+ <=> Folate + 2 NADH + 2 H+ (R00937, EC 1.5.1.3). Catalysed by dihydrofolate reductase: folA.
Tetrahydrofolate <=> THF-L-glutamate. ATP + Tetrahydrofolate + L-Glutamate <=> ADP + Orthophosphate + THF-L-glutamate (R00942, EC 6.3.2.17). Catalysed by dihydrofolate synthase / folylpolyglutamate synthase: fgs.
Folate => Tetrahydrofolate. Tetrahydrofolate + 2 NADP+ <=> Folate + 2 NADPH + 2 H+ (R00940, EC 1.5.1.3). Catalysed by dihydrofolate reductase: folA.
Dihydrofolate <=> Folate. Dihydrofolate + NADP+ <=> Folate + NADPH + H+ (R02236, EC 1.5.1.3). Catalysed by dihydrofolate reductase: folA.
7,8-Dihydrobiopterin => Tetrahydrobiopterin. Tetrahydrobiopterin + NADP+ <=> 7,8-Dihydrobiopterin + NADPH + H+ (R11765, EC 1.5.1.3). Catalysed by dihydrofolate reductase: folA.
Chorismate => 4-Amino-4-deoxychorismate. Chorismate + L-Glutamine <=> 4-Amino-4-deoxychorismate + L-Glutamate (R01716, EC 2.6.1.85). Catalysed by para-aminobenzoate synthetase: pabB (CHAD_07830).
4-Amino-4-deoxychorismate => 4-Aminobenzoate. 4-Amino-4-deoxychorismate <=> 4-Aminobenzoate + Pyruvate (R05553, EC 4.1.3.38). Catalysed by 4-amino-4-deoxychorismate lyase: dat (CHAD_10260).
THF-polyglutamate <=> THF-polyglutamate. ATP + THF-polyglutamate(n) + L-Glutamate <=> ADP + Orthophosphate + THF-polyglutamate(n+1) (R04241, EC 6.3.2.17). Catalysed by dihydrofolate synthase / folylpolyglutamate synthase: fgs.

## Modules complete in this genome
Tetrahydrofolate biosynthesis, GTP => THF (M00126)
